# Protein biosynthesis > translation initiation > Pre-Initiation Complex (PIC) module > eIF3 mRNA-to-PIC binding complex > component eIF3i

Organism: Selaginella moellendorffii
Source: MapMan bin assignment (PLAZA 5.0)

Genes assigned to this bin (1):
- SMO329G0061

Identifier: 17.4.1.3.9
Parent bin: Protein biosynthesis > translation initiation > Pre-Initiation Complex (PIC) module > eIF3 mRNA-to-PIC binding complex
